MapMan bin: Protein homeostasis > protein quality control > mitochondrial Hsp70 chaperone system > nucleotide exchange factor (MGE)
Species: Prasinoderma coloniale
Database: MapMan bin assignment (PLAZA 5.0)
Identifier: 19.1.3.3
Parent bin: Protein homeostasis > protein quality control > mitochondrial Hsp70 chaperone system

Genes assigned to this bin (1):
- PRCOL_00000191
